Organism: Eurystomus gularis. Proteins placed by automatic annotation (unreviewed entries).

Sub-pathway: CTP from UDP
Step 2 of 2: CTP synthase (glutamine hydrolyzing) (EC 6.3.4.2). Genes: Ctps1 (EURGUL_R03989, A0A7L4DFJ8)
  UTP + L-glutamine + ATP + H2O = CTP + L-glutamate + ADP + phosphate + 2 H(+) [RHEA:26426]

Pathway: CTP biosynthesis via de novo pathway (pyrimidine metabolism) in Eurystomus gularis.
